Receptor: Pcdhb16
Organism: Rattus norvegicus

Ligands in cell-cell communication lists:
- Pcdhb16: listed by ConnectomeDB2025; inferred from the human pair; PMID 25171406